Organism: Danio rerio. Proteins placed by automatic annotation (unreviewed entries).

Member: Delta(14)-sterol reductase (EC 1.3.1.70). Genes: lbr (Q6DI34)
  4,4-dimethyl-5alpha-cholesta-8,24-dien-3beta-ol + NADP(+) = 4,4-dimethyl-5alpha-cholesta-8,14,24-trien-3beta-ol + NADPH + H(+) [RHEA:18561]
  4,4-dimethyl-8,14-cholestadien-3beta-ol + NADPH + H(+) = 4,4-dimethyl-5alpha-cholest-8-en-3beta-ol + NADP(+) [RHEA:46812]
  5alpha-cholest-8,14-dien-3beta-ol + NADPH + H(+) = 5alpha-cholest-8-en-3beta-ol + NADP(+) [RHEA:46456]
Member: Delta(14)-sterol reductase (EC 1.3.1.70). Genes: tm7sf2 (Q5PR41)
  5alpha-cholest-8,14-dien-3beta-ol + NADPH + H(+) = 5alpha-cholest-8-en-3beta-ol + NADP(+) [RHEA:46456]
  4,4-dimethyl-8,14-cholestadien-3beta-ol + NADPH + H(+) = 4,4-dimethyl-5alpha-cholest-8-en-3beta-ol + NADP(+) [RHEA:46812]
  4,4-dimethyl-5alpha-cholesta-8,24-dien-3beta-ol + NADP(+) = 4,4-dimethyl-5alpha-cholesta-8,14,24-trien-3beta-ol + NADPH + H(+) [RHEA:18561]
Other members. Genes: lbr (A0A8M1N0Y5), tm7sf2 (A0A8M1N3K5)

Pathway: cholesterol biosynthesis (steroid biosynthesis) in Danio rerio.
